Ribosome 50S subunit in Methanosarcina acetivorans C2A

Genome GCF_000007345.1 (Euryarchaeota); 18 of 33 orthologous groups present.

- RplA, Ribosomal protein L1 (COG0081): MA_RS22320 (WP_011024156.1, 213 aa)
- RplB, Ribosomal protein L2 (COG0090): MA_RS05610 (WP_011021104.1, 238 aa)
- RplC, Ribosomal protein L3 (COG0087): MA_RS05595 (WP_011021101.1, 337 aa)
- RplD, Ribosomal protein L4 (COG0088): MA_RS05600 (WP_011021102.1, 253 aa)
- RplE, Ribosomal protein L5 (COG0094): MA_RS05660 (WP_011021114.1, 165 aa)
- RplF, Ribosomal protein L6P/L9E (COG0097): MA_RS05675 (WP_011021117.1, 176 aa)
- RplJ, Ribosomal protein L10 (COG0244): MA_RS22325 (WP_011024157.1, 347 aa)
- RplK, Ribosomal protein L11 (COG0080): MA_RS22315 (WP_011024155.1, 161 aa)
- RplM, Ribosomal protein L13 (COG0102): MA_RS03130 (WP_011020645.1, 140 aa)
- RplN, Ribosomal protein L14 (COG0093): MA_RS05645 (WP_011021111.1, 132 aa)
- RplO, Ribosomal protein L15 (COG0200): MA_RS05705 (WP_011021123.1, 140 aa)
- RplP, Ribosomal protein L16/L10AE (COG0197): MA_RS00990 (WP_011020241.1, 173 aa)
- RplR, Ribosomal protein L18 (COG0256): MA_RS05690 (WP_011021120.1, 174 aa)
- RplV, Ribosomal protein L22 (COG0091): MA_RS05620 (WP_011021106.1, 151 aa)
- RplW, Ribosomal protein L23 (COG0089): MA_RS05605 (WP_011021103.1, 82 aa)
- RplX, Ribosomal protein L24 (COG0198): MA_RS05650 (WP_048065039.1, 116 aa)
- RpmC, Ribosomal protein L29 (COG0255): MA_RS05630 (WP_011021108.1, 67 aa)
- RpmD, Ribosomal protein L30/L7E (COG1841): MA_RS05700 (WP_011021122.1, 153 aa)
Not found in this genome: RplI (COG0359), RplL (COG0222), RplQ (COG0203), RplS (COG0335), RplT (COG0292), RplU (COG0261), RplY (COG1825), RpmA (COG0211), RpmB (COG0227), RpmE (COG0254), RpmF (COG0333), RpmG (COG0267), RpmH (COG0230), RpmI (COG0291), RpmJ (COG0257)
